Heme O biosynthesis in Sulfuracidifex metallicus DSM 6482 = JCM 9184

Class: Porphyrin-containing compound metabolism. Proteins placed by automatic annotation (unreviewed entries).

Sub-pathway: heme O from protoheme
Step 1 of 1: heme o synthase (EC 2.5.1.141). Genes: ctaB (GC250_01650, A0A6A9QJ88)
  heme b + (2E,6E)-farnesyl diphosphate + H2O = Fe(II)-heme o + diphosphate [RHEA:28070]
